Pathway: Steroid degradation - Brenneria rubrifaciens
KEGG pathway brb00984
Organism: Brenneria rubrifaciens (Prokaryotes > Bacteria > Enterobacteria > Brenneria)
Genes are placed on KEGG's reference pathway by orthology. The organism may not use every step.
Class: Metabolism > Xenobiotics biodegradation and metabolism

Reactions:
- 3-[(3aS,4S,5R,7aS)-5-Hydroxy-7a-methyl-1-oxooctahydro-1H-inden-4-yl]-3-oxopropanoyl-CoA => Acetyl-CoA + (3aS,4S,5R,7aS)-5-Hydroxy-7a-methyl-1-oxooctahydro-1H-indene-4-carboxyl-CoA. 3-[(3aS,4S,5R,7aS)-5-Hydroxy-7a-methyl-1-oxooctahydro-1H-inden-4-yl]-3-oxopropanoyl-CoA + CoA <=> (3aS,4S,5R,7aS)-5-Hydroxy-7a-methyl-1-oxooctahydro-1H-indene-4-carboxyl-CoA + Acetyl-CoA (R13479, EC 2.3.1.16). Catalysed by acetyl-CoA acyltransferase: fadI (EH207_12040), fadA (EH207_15155).
- 9-Carboxy-6-methyl-3,7-dioxononanoyl-CoA => Acetyl-CoA + 7-Carboxy-4-methyl-5-oxoheptanoyl-CoA. 9-Carboxy-6-methyl-3,7-dioxononanoyl-CoA + CoA <=> 7-Carboxy-4-methyl-5-oxoheptanoyl-CoA + Acetyl-CoA (R13483, EC 2.3.1.16). Catalysed by acetyl-CoA acyltransferase: fadI, fadA.
- 3,24-Dioxocholest-4-en-26-oyl-CoA => Propanoyl-CoA + 3-Oxochol-4-en-24-oyl-CoA. 3,24-Dioxocholest-4-en-26-oyl-CoA + CoA <=> 3-Oxochol-4-en-24-oyl-CoA + Propanoyl-CoA (R13467, EC 2.3.1.16). Catalysed by acetyl-CoA acyltransferase: fadI, fadA.
- 3,22-Dioxochol-4-en-24-oyl-CoA => Acetyl-CoA + 3-Oxopregnene-20-carboxyl-CoA. 3,22-Dioxochol-4-en-24-oyl-CoA + CoA <=> 3-Oxopregnene-20-carboxyl-CoA + Acetyl-CoA (R13471, EC 2.3.1.16). Catalysed by acetyl-CoA acyltransferase: fadI, fadA.
